A KEGG organism pathway
Organism: Lentisphaerae bacterium WC36 (Prokaryotes > Bacteria > Lentisphaerota > unclassified Lentisphaerota)
Projected from a reference pathway through KEGG orthologs, so not all of it need apply to this organism.
Only part of this genome's gene assignments is listed here.

[Reaction sequence 1 (genes listed for only part of it)]
Step 1: 5-Phospho-alpha-D-ribose 1-diphosphate <=> 1-(5-Phospho-D-ribosyl)-ATP. 1-(5-Phospho-D-ribosyl)-ATP + Diphosphate <=> ATP + 5-Phospho-alpha-D-ribose 1-diphosphate (R01071, EC 2.4.2.17). Catalysed by ATP phosphoribosyltransferase: hisG (LJT99_09850).
Step 2: 1-(5-Phospho-D-ribosyl)-ATP => Phosphoribosyl-AMP. Reaction R04035.
Step 3: Phosphoribosyl-AMP => 5-(5-Phospho-D-ribosylaminoformimino)-1-(5-phosphoribosyl)-imidazole-4-carboxamide. Phosphoribosyl-AMP + H2O <=> 5-(5-Phospho-D-ribosylaminoformimino)-1-(5-phosphoribosyl)-imidazole-4-carboxamide (R04037, EC 3.5.4.19). Catalysed by phosphoribosyl-AMP cyclohydrolase: hisI (LJT99_13960).
Step 4: 5-(5-Phospho-D-ribosylaminoformimino)-1-(5-phosphoribosyl)-imidazole-4-carboxamide <=> N-(5'-Phospho-D-1'-ribulosylformimino)-5-amino-1-(5''-phospho-D-ribosyl)-4-imidazolecarboxamide (R04640, EC 5.3.1.16). Catalysed by phosphoribosylformimino-5-aminoimidazole carboxamide ribotide isomerase: hisA (LJT99_15580).
Step 5: N-(5'-Phospho-D-1'-ribulosylformimino)-5-amino-1-(5''-phospho-D-ribosyl)-4-imidazolecarboxamide => D-erythro-1-(Imidazol-4-yl)glycerol 3-phosphate. N-(5'-Phospho-D-1'-ribulosylformimino)-5-amino-1-(5''-phospho-D-ribosyl)-4-imidazolecarboxamide + L-Glutamine <=> D-erythro-1-(Imidazol-4-yl)glycerol 3-phosphate + 1-(5'-Phosphoribosyl)-5-amino-4-imidazolecarboxamide + L-Glutamate (R04558, EC 4.3.2.10). Catalysed by imidazole glycerol-phosphate synthase subunit HisF: hisF (LJT99_00990); imidazole glycerol-phosphate synthase subunit HisH: hisH (LJT99_09880).
Step 6: D-erythro-1-(Imidazol-4-yl)glycerol 3-phosphate => 3-(Imidazol-4-yl)-2-oxopropyl phosphate. Reaction R03457.
Step 7: 3-(Imidazol-4-yl)-2-oxopropyl phosphate <=> L-Histidinol phosphate. L-Histidinol phosphate + 2-Oxoglutarate <=> 3-(Imidazol-4-yl)-2-oxopropyl phosphate + L-Glutamate (R03243, EC 2.6.1.9). Catalysed by histidinol-phosphate aminotransferase: hisC (LJT99_12850).
Step 8: L-Histidinol phosphate => L-Histidinol. L-Histidinol phosphate + H2O <=> L-Histidinol + Orthophosphate (R03013, EC 3.1.3.15). Catalysed by histidinol-phosphatase (PHP family): LJT99_00315.
Step 9: L-Histidinol => L-Histidinal. L-Histidinol + NAD+ <=> L-Histidinal + NADH + H+ (R03012, EC 1.1.1.23). Catalysed by histidinol dehydrogenase: hisD (LJT99_12845).
Step 10: L-Histidinal => L-Histidine. L-Histidinal + H2O + NAD+ <=> L-Histidine + NADH + H+ (R01163, EC 1.1.1.23). Catalysed by histidinol dehydrogenase: hisD.

The pathway described above: Histidine metabolism - Lentisphaerae bacterium WC36
KEGG pathway lbac00340
Class: Metabolism > Amino acid metabolism

[Modules complete in this genome]
  Histidine biosynthesis, PRPP => histidine (M00026)
